Kalax.0063s0138 targets
Kalanchoe marnieriana, PlantRegMap

Method: promoter scan with the factor's binding motif, no further support

Genes with the motif in their promoter (660):
Kalax.0001s0035, Kalax.0001s0114, Kalax.0001s0157, Kalax.0001s0165, Kalax.0001s0223, Kalax.0002s0078, Kalax.0002s0086, Kalax.0002s0089, Kalax.0002s0102, Kalax.0002s0107, Kalax.0002s0169, Kalax.0002s0178, Kalax.0002s0225, Kalax.0002s0232, Kalax.0002s0330, Kalax.0003s0127, Kalax.0003s0133, Kalax.0003s0208, Kalax.0003s0287, Kalax.0003s0288, Kalax.0004s0143, Kalax.0004s0305, Kalax.0005s0014, Kalax.0005s0055, Kalax.0005s0127,
Kalax.0005s0151, Kalax.0005s0174, Kalax.0005s0226, Kalax.0005s0280, Kalax.0006s0037, Kalax.0006s0174, Kalax.0007s0096, Kalax.0007s0185, Kalax.0007s0225, Kalax.0008s0042, Kalax.0008s0054, Kalax.0008s0088, Kalax.0008s0173, Kalax.0008s0174, Kalax.0008s0223, Kalax.0009s0054, Kalax.0009s0088, Kalax.0009s0200, Kalax.0009s0259, Kalax.0010s0085, Kalax.0010s0230, Kalax.0011s0046, Kalax.0011s0050, Kalax.0011s0116, Kalax.0012s0042,
Kalax.0012s0145, Kalax.0013s0025, Kalax.0013s0078, Kalax.0013s0161, Kalax.0013s0226, Kalax.0014s0008, Kalax.0014s0012, Kalax.0014s0032, Kalax.0014s0103, Kalax.0015s0011, Kalax.0015s0084, Kalax.0015s0146, Kalax.0015s0148, Kalax.0015s0176, Kalax.0016s0008, Kalax.0016s0080, Kalax.0016s0154, Kalax.0016s0188, Kalax.0017s0131, Kalax.0017s0132, Kalax.0017s0133, Kalax.0017s0137, Kalax.0017s0184, Kalax.0018s0097, Kalax.0019s0044,
Kalax.0020s0009, Kalax.0020s0033, Kalax.0021s0082, Kalax.0021s0102, Kalax.0022s0002, Kalax.0022s0008, Kalax.0022s0055, Kalax.0022s0056, Kalax.0022s0136, Kalax.0023s0092, Kalax.0023s0155, Kalax.0023s0172, Kalax.0024s0071, Kalax.0024s0072, Kalax.0026s0056, Kalax.0026s0118, Kalax.0026s0124, Kalax.0027s0040, Kalax.0027s0128, Kalax.0027s0131, Kalax.0027s0135, Kalax.0028s0010, Kalax.0028s0177, Kalax.0029s0062, Kalax.0030s0024,
Kalax.0030s0071, Kalax.0030s0082, Kalax.0031s0120, Kalax.0032s0134, Kalax.0034s0061, Kalax.0034s0110, Kalax.0034s0129, Kalax.0034s0173, Kalax.0035s0047, Kalax.0035s0071, Kalax.0035s0085, Kalax.0035s0093, Kalax.0037s0001, Kalax.0037s0030, Kalax.0037s0035, Kalax.0037s0065, Kalax.0037s0128, Kalax.0038s0033, Kalax.0038s0100, Kalax.0038s0176, Kalax.0039s0014, Kalax.0039s0092, Kalax.0039s0109, Kalax.0040s0044, Kalax.0040s0115,
Kalax.0041s0079, Kalax.0041s0091, Kalax.0042s0112, Kalax.0042s0140, Kalax.0043s0079, Kalax.0043s0096, Kalax.0043s0127, Kalax.0044s0109, Kalax.0045s0035, Kalax.0045s0040, Kalax.0045s0114, Kalax.0047s0006, Kalax.0047s0062, Kalax.0047s0110, Kalax.0048s0029, Kalax.0049s0063, Kalax.0051s0038, Kalax.0051s0040, Kalax.0052s0093, Kalax.0053s0087, Kalax.0053s0099, Kalax.0053s0113, Kalax.0054s0037, Kalax.0055s0018, Kalax.0055s0029,
Kalax.0056s0048, Kalax.0056s0121, Kalax.0057s0016, Kalax.0057s0134, Kalax.0059s0010, Kalax.0060s0033, Kalax.0060s0035, Kalax.0060s0064, Kalax.0060s0067, Kalax.0060s0076, Kalax.0060s0143, Kalax.0061s0015, Kalax.0061s0057, Kalax.0062s0029, Kalax.0062s0102, Kalax.0063s0037, Kalax.0063s0055, Kalax.0063s0069, Kalax.0064s0102, Kalax.0064s0105, Kalax.0064s0109, Kalax.0067s0003, Kalax.0068s0036, Kalax.0068s0047, Kalax.0068s0058,
Kalax.0069s0006, Kalax.0069s0069, Kalax.0069s0072, Kalax.0069s0095, Kalax.0070s0031, Kalax.0071s0018, Kalax.0071s0034, Kalax.0072s0083, Kalax.0073s0030, Kalax.0075s0010, Kalax.0075s0043, Kalax.0077s0070, Kalax.0077s0074, Kalax.0077s0090, Kalax.0078s0041, Kalax.0079s0054, Kalax.0080s0057, Kalax.0081s0099, Kalax.0082s0021, Kalax.0083s0048, Kalax.0085s0017, Kalax.0085s0041, Kalax.0085s0067, Kalax.0085s0072, Kalax.0085s0083,
Kalax.0086s0074, Kalax.0087s0003, Kalax.0087s0045, Kalax.0087s0046, Kalax.0087s0047, Kalax.0087s0081, Kalax.0088s0069, Kalax.0089s0001, Kalax.0089s0008, Kalax.0089s0032, Kalax.0092s0013, Kalax.0093s0029, Kalax.0094s0053, Kalax.0096s0067, Kalax.0098s0038, Kalax.0099s0040, Kalax.0100s0039, Kalax.0101s0055, Kalax.0104s0027, Kalax.0104s0028, Kalax.0104s0047, Kalax.0104s0084, Kalax.0107s0024, Kalax.0108s0001, Kalax.0108s0033,
Kalax.0109s0041, Kalax.0109s0104, Kalax.0110s0080, Kalax.0112s0084, Kalax.0112s0085, Kalax.0114s0061, Kalax.0114s0105, Kalax.0115s0020, Kalax.0115s0071, Kalax.0117s0027, Kalax.0117s0063, Kalax.0117s0094, Kalax.0117s0096, Kalax.0117s0097, Kalax.0118s0068, Kalax.0119s0013, Kalax.0119s0034, Kalax.0122s0010, Kalax.0122s0017, Kalax.0122s0057, Kalax.0128s0082, Kalax.0129s0031, Kalax.0130s0004, Kalax.0130s0065, Kalax.0131s0035,
Kalax.0131s0075, Kalax.0132s0042, Kalax.0133s0027, Kalax.0135s0048, Kalax.0136s0005, Kalax.0136s0072, Kalax.0138s0053, Kalax.0138s0057, Kalax.0139s0030, Kalax.0139s0041, Kalax.0140s0012, Kalax.0140s0063, Kalax.0141s0047, Kalax.0142s0036, Kalax.0143s0004, Kalax.0144s0046, Kalax.0148s0023, Kalax.0148s0041, Kalax.0148s0049, Kalax.0150s0041, Kalax.0151s0010, Kalax.0151s0015, Kalax.0152s0011, Kalax.0152s0026, Kalax.0152s0071,
Kalax.0153s0054, Kalax.0155s0042, Kalax.0156s0002, Kalax.0156s0005, Kalax.0156s0072, Kalax.0159s0046, Kalax.0161s0033, Kalax.0161s0046, Kalax.0163s0008, Kalax.0164s0100, Kalax.0165s0063, Kalax.0166s0010, Kalax.0167s0006, Kalax.0168s0006, Kalax.0168s0020, Kalax.0168s0058, Kalax.0168s0059, Kalax.0168s0068, Kalax.0168s0080, Kalax.0169s0011, Kalax.0170s0011, Kalax.0171s0024, Kalax.0172s0043, Kalax.0172s0070, Kalax.0172s0075,
Kalax.0173s0038, Kalax.0173s0048, Kalax.0174s0015, Kalax.0177s0019, Kalax.0178s0018, Kalax.0178s0050, Kalax.0180s0012, Kalax.0191s0046, Kalax.0193s0014, Kalax.0193s0032, Kalax.0195s0015, Kalax.0195s0056, Kalax.0195s0070, Kalax.0196s0049, Kalax.0196s0064, Kalax.0197s0052, Kalax.0198s0007, Kalax.0198s0021, Kalax.0199s0042, Kalax.0199s0054, Kalax.0200s0021, Kalax.0200s0029, Kalax.0201s0056, Kalax.0205s0011, Kalax.0205s0055,
Kalax.0207s0006, Kalax.0207s0013, Kalax.0207s0036, Kalax.0210s0010, Kalax.0210s0029, Kalax.0211s0020, Kalax.0215s0061, Kalax.0216s0017, Kalax.0216s0055, Kalax.0217s0065, Kalax.0217s0068, Kalax.0218s0001, Kalax.0220s0033, Kalax.0222s0003, Kalax.0225s0002, Kalax.0226s0019, Kalax.0226s0024, Kalax.0226s0026, Kalax.0227s0030, Kalax.0230s0050, Kalax.0231s0008, Kalax.0232s0006, Kalax.0233s0015, Kalax.0233s0047, Kalax.0234s0063,
Kalax.0234s0071, Kalax.0235s0013, Kalax.0235s0025, Kalax.0237s0027, Kalax.0238s0031, Kalax.0238s0045, Kalax.0238s0059, Kalax.0239s0015, Kalax.0239s0043, Kalax.0239s0054, Kalax.0241s0040, Kalax.0241s0058, Kalax.0242s0014, Kalax.0244s0047, Kalax.0245s0013, Kalax.0245s0033, Kalax.0245s0042, Kalax.0250s0004, Kalax.0252s0026, Kalax.0256s0009, Kalax.0256s0031, Kalax.0257s0009, Kalax.0261s0001, Kalax.0263s0062, Kalax.0265s0023,
Kalax.0265s0030, Kalax.0265s0042, Kalax.0267s0019, Kalax.0267s0070, Kalax.0270s0031, Kalax.0273s0005, Kalax.0273s0031, Kalax.0274s0026, Kalax.0277s0065, Kalax.0280s0039, Kalax.0281s0011, Kalax.0284s0031, Kalax.0285s0047, Kalax.0287s0010, Kalax.0288s0002, Kalax.0289s0014, Kalax.0290s0015, Kalax.0291s0010, Kalax.0291s0031, Kalax.0292s0004, Kalax.0292s0054, Kalax.0295s0006, Kalax.0296s0012, Kalax.0298s0041, Kalax.0299s0002,
Kalax.0311s0017, Kalax.0312s0027, Kalax.0315s0010, Kalax.0320s0019, Kalax.0321s0035, Kalax.0323s0028, Kalax.0323s0031, Kalax.0324s0037, Kalax.0326s0006, Kalax.0328s0021, Kalax.0329s0014, Kalax.0329s0057, Kalax.0331s0001, Kalax.0332s0007, Kalax.0332s0038, Kalax.0333s0001, Kalax.0333s0021, Kalax.0335s0013, Kalax.0337s0023, Kalax.0341s0010, Kalax.0343s0020, Kalax.0346s0023, Kalax.0347s0002, Kalax.0348s0005, Kalax.0351s0017,
Kalax.0351s0033, Kalax.0352s0027, Kalax.0352s0029, Kalax.0353s0026, Kalax.0356s0001, Kalax.0360s0008, Kalax.0363s0038, Kalax.0365s0014, Kalax.0366s0024, Kalax.0369s0023, Kalax.0370s0031, Kalax.0371s0038, Kalax.0371s0043, Kalax.0373s0021, Kalax.0374s0020, Kalax.0377s0007, Kalax.0382s0033, Kalax.0383s0008, Kalax.0383s0022, Kalax.0383s0036, Kalax.0384s0010, Kalax.0386s0003, Kalax.0387s0003, Kalax.0387s0007, Kalax.0388s0040,
Kalax.0392s0022, Kalax.0396s0047, Kalax.0396s0049, Kalax.0398s0035, Kalax.0399s0002, Kalax.0399s0032, Kalax.0400s0018, Kalax.0408s0034, Kalax.0415s0022, Kalax.0419s0021, Kalax.0420s0035, Kalax.0420s0043, Kalax.0421s0007, Kalax.0422s0003, Kalax.0428s0008, Kalax.0433s0024, Kalax.0435s0001, Kalax.0435s0019, Kalax.0437s0006, Kalax.0437s0034, Kalax.0437s0050, Kalax.0441s0039, Kalax.0441s0053, Kalax.0443s0021, Kalax.0445s0020,
Kalax.0445s0042, Kalax.0451s0052, Kalax.0452s0031, Kalax.0453s0027, Kalax.0456s0010, Kalax.0458s0004, Kalax.0464s0037, Kalax.0465s0003, Kalax.0465s0009, Kalax.0474s0025, Kalax.0476s0024, Kalax.0476s0039, Kalax.0479s0017, Kalax.0485s0030, Kalax.0488s0005, Kalax.0492s0007, Kalax.0499s0006, Kalax.0499s0011, Kalax.0501s0015, Kalax.0501s0023, Kalax.0503s0006, Kalax.0504s0012, Kalax.0506s0017, Kalax.0509s0027, Kalax.0510s0009,
Kalax.0511s0017, Kalax.0515s0029, Kalax.0516s0008, Kalax.0517s0010, Kalax.0519s0003, Kalax.0520s0005, Kalax.0523s0002, Kalax.0524s0008, Kalax.0526s0018, Kalax.0532s0013, Kalax.0534s0011, Kalax.0541s0002, Kalax.0549s0013, Kalax.0553s0008, Kalax.0556s0020, Kalax.0559s0006, Kalax.0561s0010, Kalax.0567s0006, Kalax.0568s0028, Kalax.0570s0006, Kalax.0570s0014, Kalax.0577s0023, Kalax.0580s0019, Kalax.0581s0009, Kalax.0581s0012,
Kalax.0581s0021, Kalax.0582s0020, Kalax.0584s0009, Kalax.0590s0010, Kalax.0592s0010, Kalax.0594s0008, Kalax.0596s0013, Kalax.0603s0014, Kalax.0606s0024, Kalax.0613s0011, Kalax.0614s0021, Kalax.0617s0004, Kalax.0621s0007, Kalax.0622s0017, Kalax.0636s0006, Kalax.0638s0012, Kalax.0640s0015, Kalax.0645s0003, Kalax.0648s0002, Kalax.0652s0014, Kalax.0653s0005, Kalax.0654s0005, Kalax.0658s0030, Kalax.0661s0021, Kalax.0664s0007,
Kalax.0665s0002, Kalax.0668s0004, Kalax.0670s0023, Kalax.0681s0013, Kalax.0697s0001, Kalax.0699s0006, Kalax.0701s0007, Kalax.0704s0009, Kalax.0719s0016, Kalax.0721s0003, Kalax.0722s0001, Kalax.0725s0005, Kalax.0733s0016, Kalax.0735s0002, Kalax.0742s0004, Kalax.0743s0003, Kalax.0743s0010, Kalax.0753s0011, Kalax.0758s0015, Kalax.0764s0014, Kalax.0768s0002, Kalax.0771s0012, Kalax.0781s0009, Kalax.0781s0013, Kalax.0790s0013,
Kalax.0793s0017, Kalax.0804s0014, Kalax.0806s0009, Kalax.0810s0019, Kalax.0816s0005, Kalax.0835s0015, Kalax.0843s0005, Kalax.0850s0004, Kalax.0853s0001, Kalax.0854s0005, Kalax.0859s0008, Kalax.0861s0010, Kalax.0862s0007, Kalax.0864s0012, Kalax.0872s0014, Kalax.0882s0002, Kalax.0885s0013, Kalax.0892s0003, Kalax.0921s0001, Kalax.0921s0013, Kalax.0923s0001, Kalax.0930s0015, Kalax.0935s0005, Kalax.0935s0009, Kalax.0939s0002,
Kalax.0939s0014, Kalax.0945s0008, Kalax.0947s0003, Kalax.0949s0015, Kalax.0961s0005, Kalax.0970s0005, Kalax.0977s0006, Kalax.0977s0009, Kalax.0996s0009, Kalax.1006s0006, Kalax.1013s0002, Kalax.1039s0006, Kalax.1040s0001, Kalax.1053s0005, Kalax.1062s0003, Kalax.1064s0002, Kalax.1065s0006, Kalax.1065s0010, Kalax.1069s0005, Kalax.1070s0001, Kalax.1072s0009, Kalax.1080s0010, Kalax.1085s0004, Kalax.1100s0002, Kalax.1131s0009,
Kalax.1153s0004, Kalax.1155s0002, Kalax.1155s0009, Kalax.1167s0004, Kalax.1184s0003, Kalax.1189s0003, Kalax.1209s0005, Kalax.1215s0007, Kalax.1243s0005, Kalax.1257s0003, Kalax.1280s0001, Kalax.1301s0003, Kalax.1319s0006, Kalax.1341s0001, Kalax.1365s0006, Kalax.1392s0003, Kalax.1423s0007, Kalax.1465s0004, Kalax.1487s0003, Kalax.1562s0001, Kalax.1582s0001, Kalax.1597s0002, Kalax.1632s0004, Kalax.1648s0002, Kalax.1693s0002,
Kalax.1715s0002, Kalax.1723s0002, Kalax.1726s0001, Kalax.1747s0002, Kalax.1935s0002, Kalax.1988s0001, Kalax.2004s0001, Kalax.2004s0002, Kalax.2362s0001, Kalax.2667s0001
